Organism: Agelaius phoeniceus. Proteins placed by automatic annotation (unreviewed entries).

Member: tRNA 4-demethylwyosine synthase (AdoMet-dependent) (EC 4.1.3.44). Genes: Tyw1 (AGEPHO_R08561, A0A7K7K8H7)
  N(1)-methylguanosine(37) in tRNA(Phe) + pyruvate + S-adenosyl-L-methionine = 4-demethylwyosine(37) in tRNA(Phe) + 5'-deoxyadenosine + L-methionine + CO2 + H2O [RHEA:36347]
Member: tRNA(Phe) 7-[(3-amino-3-carboxypropyl)-4-demethylwyosine(37)-N(4)]-methyltransferase (EC 2.1.1.282). Genes: Tyw3 (AGEPHO_R01053, A0A7K7K2V6)
  4-demethyl-7-[(3S)-3-amino-3-carboxypropyl]wyosine(37) in tRNA(Phe) + S-adenosyl-L-methionine = 7-[(3S)-3-amino-3-carboxypropyl]wyosine(37) in tRNA(Phe) + S-adenosyl-L-homocysteine + H(+) [RHEA:36635]
Member: tRNA(Phe) [7-(3-amino-3-carboxypropyl)wyosine(37)-O]-methyltransferase (EC 2.1.1.290); tRNA(Phe) {7-[3-amino-3-(methoxycarbonyl)propyl]wyosine(37)-N}-methoxycarbonyltransferase (EC 2.3.1.231). Genes: Lcmt2 (AGEPHO_R14374, A0A7K7JLT8)
  7-[(3S)-3-amino-3-carboxypropyl]wyosine(37) in tRNA(Phe) + S-adenosyl-L-methionine = 7-[(3S)-(3-amino-3-methoxycarbonyl)propyl]wyosine(37) in tRNA(Phe) + S-adenosyl-L-homocysteine [RHEA:36903]
  7-[(3S)-(3-amino-3-methoxycarbonyl)propyl]wyosine(37) in tRNA(Phe) + S-adenosyl-L-methionine + CO2 = wybutosine(37) in tRNA(Phe) + S-adenosyl-L-homocysteine + 2 H(+) [RHEA:37119]

Pathway: wybutosine-tRNA(Phe) biosynthesis (trna modification) in Agelaius phoeniceus.
